A KEGG organism pathway
Organism: Roseicyclus elongatus (Prokaryotes > Bacteria > Alphaproteobacteria > Roseicyclus)
Genes are placed on KEGG's reference pathway by orthology. The organism may not use every step.

[Reaction sequence 1]
1) L-Glutamate => N-Acetyl-L-glutamate. Acetyl-CoA + L-Glutamate <=> CoA + N-Acetyl-L-glutamate (R00259, EC 2.3.1.1). Catalysed by glutamate N-acetyltransferase / amino-acid N-acetyltransferase: roselon_00968.
2) N-Acetyl-L-glutamate => N-Acetyl-L-glutamate 5-phosphate. ATP + N-Acetyl-L-glutamate <=> ADP + N-Acetyl-L-glutamate 5-phosphate (R02649, EC 2.7.2.8). Catalysed by acetylglutamate kinase: roselon_01602.
3) N-Acetyl-L-glutamate 5-phosphate => N-Acetyl-L-glutamate 5-semialdehyde. N-Acetyl-L-glutamate 5-semialdehyde + Orthophosphate + NADP+ <=> N-Acetyl-L-glutamate 5-phosphate + NADPH + H+ (R03443, EC 1.2.1.38). Catalysed by N-acetyl-gamma-glutamyl-phosphate reductase: roselon_02911.
4) N-Acetyl-L-glutamate 5-semialdehyde => N-Acetylornithine. N-Acetylornithine + 2-Oxoglutarate <=> N-Acetyl-L-glutamate 5-semialdehyde + L-Glutamate (R02283, EC 2.6.1.11). Catalysed by acetylornithine/N-succinyldiaminopimelate aminotransferase: roselon_01923.
5) N-Acetylornithine => L-Ornithine. N-Acetylornithine + H2O <=> Acetate + L-Ornithine (R00669, EC 3.5.1.16). Catalysed by acetylornithine deacetylase: roselon_02028. Alternatively: N-Acetylornithine + L-Glutamate <=> L-Ornithine + N-Acetyl-L-glutamate (R02282, EC 2.3.1.35). Catalysed by glutamate N-acetyltransferase / amino-acid N-acetyltransferase: roselon_00968.

[Reaction sequence 2]
1) Carbamoyl phosphate + L-Ornithine => L-Citrulline. Carbamoyl phosphate + L-Ornithine <=> Orthophosphate + L-Citrulline (R01398, EC 2.1.3.3). Catalysed by ornithine carbamoyltransferase: roselon_01922.
2) L-Citrulline + L-Aspartate => N-(L-Arginino)succinate. ATP + L-Citrulline + L-Aspartate <=> AMP + Diphosphate + N-(L-Arginino)succinate (R01954, EC 6.3.4.5). Catalysed by argininosuccinate synthase: roselon_01157.
3) N-(L-Arginino)succinate => L-Arginine + Fumarate. N-(L-Arginino)succinate <=> Fumarate + L-Arginine (R01086, EC 4.3.2.1). Catalysed by argininosuccinate lyase: roselon_01483.

[Reaction sequence 3 (genes listed for only part of it)]
1) Ammonia => L-Glutamine. ATP + L-Glutamate + Ammonia <=> ADP + Orthophosphate + L-Glutamine (R00253, EC 6.3.1.2). Catalysed by glutamine synthetase: roselon_03468, roselon_00214, roselon_00217.
2) L-Glutamine => Carbamoyl phosphate. 2 ATP + L-Glutamine + HCO3- + H2O <=> 2 ADP + Orthophosphate + L-Glutamate + Carbamoyl phosphate (R00575, EC 6.3.5.5). Catalysed by carbamoyl-phosphate synthase large subunit: roselon_00275; carbamoyl-phosphate synthase small subunit: roselon_02085.
3) Carbamoyl phosphate => L-Citrulline. Reaction R01398 (roselon_01922), as in step 1 of reaction sequence 2.
4) L-Citrulline => N-(L-Arginino)succinate. Reaction R01954 (roselon_01157), as in step 2 of reaction sequence 2.
5) N-(L-Arginino)succinate => L-Arginine. Reaction R01086 (roselon_01483), as in step 3 of reaction sequence 2.
6) L-Arginine => CO2 + Ammonia. Reaction R13308. No gene is listed for this step.

[Further reactions]
* N-Acetyl-L-citrulline => L-Citrulline. N-Acetyl-L-citrulline + H2O <=> Acetate + L-Citrulline (R09107, EC 3.5.1.16). Catalysed by acetylornithine deacetylase: roselon_02028.
* L-Glutamate <=> Ammonia. L-Glutamate + NAD+ + H2O <=> 2-Oxoglutarate + Ammonia + NADH + H+ (R00243, EC 1.4.1.3). Catalysed by glutamate dehydrogenase (NAD(P)+): roselon_01799.
* L-Glutamate <=> Ammonia. L-Glutamate + NADP+ + H2O <=> 2-Oxoglutarate + Ammonia + NADPH + H+ (R00248, EC 1.4.1.3). Catalysed by glutamate dehydrogenase (NAD(P)+): roselon_01799.
* L-Glutamine => Ammonia. L-Glutamine + H2O <=> L-Glutamate + Ammonia (R00256, EC 3.5.1.2, 6.3.5.5). Catalysed by carbamoyl-phosphate synthase large subunit: roselon_00275; carbamoyl-phosphate synthase small subunit: roselon_02085; phosphoribosylformylglycinamidine synthase subunit PurQ / glutaminase: roselon_02579.
* Urea => Ammonia + HCO3-. Urea + 2 H2O <=> HCO3- + 2 Ammonia (R13420, EC 3.5.1.5). Catalysed by urease subunit alpha: roselon_02511; urease subunit beta: roselon_02507; urease subunit gamma: roselon_02506.

This pathway is Arginine biosynthesis - Roseicyclus elongatus.
KEGG pathway red00220
Class: Metabolism > Amino acid metabolism

[Modules complete in this genome]
* Ornithine biosynthesis, glutamate => ornithine (M00028)
* Arginine biosynthesis, ornithine => arginine (M00844)
